# Two-component system - Hymenobacter sedentarius
KEGG pathway hyg02020
Organism: Hymenobacter sedentarius (Prokaryotes > Bacteria > Bacteroidota > Hymenobacter)
The steps and any description are KEGG's general ones. This genome's genes are matched to them by orthology.
Class: Environmental Information Processing > Signal transduction

## Interactions and regulation (reference wiring, genes placed by orthology)
- Key: -> activation, -| inhibition, => induced expression, =| repressed expression, --- binding, -+- dissociation, ..> indirect effect, -/- lost interaction, ... state change.
- Orthophosphate is linked to AUC43_06350 [phoR] (relation type not given)
- AUC43_06350 [phoR] -> AUC43_06355 [phoB1] (phosphorylation)
- the complex of AUC43_13195 [cheA] + AUC43_13185 [cheW] -> AUC43_13190 [cheY]; AUC43_15520 [cheB]/AUC43_18670 [cheB]/AUC43_18665 [cheBR] (phosphorylation)
- 3-Hydroxy-palmitic acid methyl ester is linked to AUC43_15115 [phcS] (relation type not given)

## Genes
- AUC43_06350: alkaline phosphatase [K07636; EC 2.7.13.3]
- AUC43_06355: ArsR family transcriptional regulator [K07658]
- AUC43_08275: deoxyribonuclease HsdR [K04771; EC 3.4.21.107]
- AUC43_00080: 5-hydroxyisourate hydrolase [K07127; EC 3.5.2.17]
- AUC43_10535: cytochrome oxidase assembly protein [K02259; EC 1.17.99.9]
- AUC43_10210: chromosomal replication initiation protein [K02313]
- AUC43_01330: D-alanyl-D-alanine dipeptidase [K08641; EC 3.4.13.22]
- AUC43_11840: hypothetical protein [K08082; EC 2.7.13.3]
- AUC43_08370: hypothetical protein [K07675; EC 2.7.13.3]
- AUC43_14945: glutamine synthetase [K01915; EC 6.3.1.2]
- AUC43_13105: acetyl-CoA acetyltransferase [K00626; EC 2.3.1.9]
- AUC43_07155: RNA polymerase sigma-54 factor [K03092]
- AUC43_18665: hypothetical protein [K13924; EC 2.1.1.80, 3.1.1.61]
- AUC43_13185: chemotaxis protein CheW [K03408]
- AUC43_13195: chemotaxis protein CheA [K03407; EC 2.7.13.3]
- AUC43_13190: histidine kinase [K03413]
- AUC43_15520: chemotaxis protein CheB [K03412; EC 3.1.1.61, 3.5.1.44]
- AUC43_18670: hypothetical protein [K03412; EC 3.1.1.61, 3.5.1.44]
- AUC43_18735: histidine kinase [K11443]
- AUC43_03570: hypothetical protein [K12340]
- AUC43_04840: hypothetical protein [K12340]
- AUC43_14380: hypothetical protein [K12340]
- AUC43_17215: hypothetical protein [K12340]
- AUC43_19200: hypothetical protein [K12340]
- AUC43_15115: hypothetical protein [K19621; EC 2.7.13.3]
- AUC43_05905: hypothetical protein [K16692; EC 2.7.10.3]
- AUC43_19455: pectin esterase [K01051; EC 3.1.1.11]
- AUC43_19460: pectin esterase [K01051; EC 3.1.1.11]
- AUC43_07745: hypothetical protein [K23514]
- AUC43_06965: hypothetical protein [K07165]
